vernolate biosynthesis II

Organism: Oryza punctata
Source: OpunctataCyc enzyme list, placed on PMN pathways by enzyme name (computationally predicted pathway/genome database)

Reactions in order:
1. 1-palmitoyl-2-linoleoyl-phosphatidylcholine + a reduced [NADPH-hemoprotein reductase] + dioxygen => 1-palmitoyl-2-vernoloyl-phosphatidylcholine + an oxidized [NADPH-hemoprotein reductase] + H2O (EC 1.14.14.M33; RXN-11671)
   enzyme: linoleate epoxidase, encoded by OPUNC02G00260, OPUNC10G13940, OPUNC10G13950, OPUNC10G14140, OPUNC10G14170, OPUNC10G14180, OPUNC04G09630, OPUNC04G26610, OPUNC05G15400, OPUNC06G22570, OPUNC08G02820, OPUNC08G02830

Genes (12): OPUNC02G00260, OPUNC10G13940, OPUNC10G13950, OPUNC10G14140, OPUNC10G14170, OPUNC10G14180, OPUNC04G09630, OPUNC04G26610, OPUNC05G15400, OPUNC06G22570, OPUNC08G02820, OPUNC08G02830

Identifier: PWY-7634
Synonyms: vernolic acid biosynthesis II
Pathway class: Vernolate Biosynthesis
Linked pathways: a [glycerolipid]-linoleate -> linoleate biosynthesis I (plants)
Expected taxonomic range: Viridiplantae
Expected taxonomic range: Viridiplantae
References: PMID 8267615, 8489257, 11842164, 9572738

Summary (from the reference record of this pathway):
General Background Vernolate (vernolic acid) is an unusual fatty acid with an 18-carbon chain that contains a cis double bond at position 9 and an epoxy group at positions 12-13. This unusual fatty acid is found in high concentration (from 60 up to 75%) in seed oils of several Asteraceae genera, including Stokesia, Vernonia, and Crepis [PMID 7033990], as well as certain Euphorbiaceae species such as Euphorbia lagascae and Bernardia pulchella. Small amount of vernolate and related epoxy fatty acids are also found in Avena sativa (white oat) [PMID 18707115]. Epoxy fatty acids are valuable products and are widely used as plastisizers. The ability of the epoxy group to crosslink makes vernolate-containing oils useful in adhesives and coating materials such as paint. It can also be used as a precursor of monomeric components of nylon-11 and nylon-12. Several types of enzymes have been reported to catalyze the synthesis of vernolate from linoleate. In Crepis palaestina a fatty acid desaturase-like enzyme is responsible for the epoxidation (see vernolate biosynthesis I) [PMID 9572738]. In the plant Euphorbia lagascae two different enzymes have been described - a peroxygenase that can epoxidize free linoleate to generate vernolate [PMID 8267615, 21784965] (see vernolate biosynthesis III), and a cytochrome P450 enzyme (this pathway). About This Pathway The cytochrome P450 has been reported to act on linoleate bound to phosphatidylcholine [PMID 8489257] as well as on free linoleate [PMID 8267615]. A cDNA encoding the enzyme, CYP726A1, was isolated from Euphorbia lagascae and heterologously expressed in yeast, confirming its proposed activity [PMID 11842164]. Its epoxygenase activity was demonstrated in an in vitro enzyme assay with the labeled substrate sn-1-palmitoyl-sn-2-[1[14C]linoleoyl-phosphatidylcholine. The epoxygenase activity was also demonstrated in an in vivo assay of the transgenic yeast cells when the growth medium was supplied with either linoleate or α-linolenate [PMID 11842164].
